Chondroitin sulfate biosynthesis in Hemiprocne comata

Class: Glycan metabolism. Proteins placed by automatic annotation (unreviewed entries).

Member: protein xylosyltransferase (EC 2.4.2.26). Genes: Xylt1 (HEMCOM_R08968, A0A7K9CZI4), Xylt2 (HEMCOM_R06266, A0A7K9D8I2)
  L-seryl-[protein] + UDP-alpha-D-xylose = 3-O-(beta-D-xylosyl)-L-seryl-[protein] + UDP + H(+) [RHEA:50192]
